Hydrolases: glycosylases (EC 3.2) in the metabolic network rhea_MYCBO of Mycobacterium bovis (strain ATCC BAA-935 / AF2122/97)

- adenosylhomocysteine nucleosidase: S-adenosyl-L-homocysteine + H2O <=> S-(5-deoxy-D-ribos-5-yl)-L-homocysteine + adenine [generic compartment 1]. Genes: BQ2027_MB0094. EC 3.2.2.9
- adenosylhomocysteine nucleosidase: S-methyl-5'-thioadenosine + H2O <=> adenine + 5-(methylsulfanyl)-D-ribose [generic compartment 1]. Genes: BQ2027_MB0094. EC 3.2.2.9
- adenosylhomocysteine nucleosidase: 5'-deoxyadenosine + H2O <=> 5-deoxy-D-ribose + adenine [generic compartment 1]. Genes: BQ2027_MB0094. EC 3.2.2.9
